(R)-pantothenate biosynthesis in Solilutibacter tolerans

Class: Cofactor biosynthesis. Proteins placed by automatic annotation (unreviewed entries).

Sub-pathway: (R)-pantoate from 3-methyl-2-oxobutanoate
Step 1 of 2: 3-methyl-2-oxobutanoate hydroxymethyltransferase (EC 2.1.2.11). Genes: panB (SAMN05421546_1839, A0A1N6VPQ7)
  (6R)-5,10-methylene-5,6,7,8-tetrahydrofolate + 3-methyl-2-oxobutanoate + H2O = 2-dehydropantoate + (6S)-5,6,7,8-tetrahydrofolate [RHEA:11824]

Sub-pathway: beta-alanine from L-aspartate
Step 1 of 1: aspartate 1-decarboxylase (EC 4.1.1.11). Genes: panD (SAMN05421546_1841, A0A1N6VPN5)
  L-aspartate + H(+) = beta-alanine + CO2 [RHEA:19497]

Sub-pathway: (R)-pantothenate from (R)-pantoate and beta-alanine
Step 1 of 1: pantoate--beta-alanine ligase (AMP-forming) (EC 6.3.2.1). Genes: panC (SAMN05421546_1840, A0A1N6VPG3)
  (R)-pantoate + beta-alanine + ATP = (R)-pantothenate + AMP + diphosphate + H(+) [RHEA:10912]
